Lipid IV(A) biosynthesis in Candidatus Entotheonella factor

Class: Glycolipid biosynthesis. Proteins placed by automatic annotation (unreviewed entries).

Sub-pathway: lipid IV(A) from (3R)-3-hydroxytetradecanoyl-[acyl-carrier-protein] and UDP-N-acetyl-alpha-D-glucosamine
Step 2 of 6: UDP-3-O-acyl-N-acetylglucosamine deacetylase (EC 3.5.1.108). Genes: lpxC (ETSY1_11380, W4LR93)
  a UDP-3-O-[(3R)-3-hydroxyacyl]-N-acetyl-alpha-D-glucosamine + H2O = a UDP-3-O-[(3R)-3-hydroxyacyl]-alpha-D-glucosamine + acetate [RHEA:67816]
Step 6 of 6: tetraacyldisaccharide 4'-kinase (EC 2.7.1.130). Genes: lpxK (ETSY1_01200, W4LYX0)
  a lipid A disaccharide + ATP = a lipid IVA + ADP + H(+) [RHEA:67840]
